miR-410-3p (seed AUAUAAC)
Macaca mulatta, TargetScanHuman 8.0

Members: mml-miR-410-3p AAUAUAACACAGAUGGCCUGU

Method: default predictions from seed matches in 3' UTRs; a lower score predicts stronger repression; sites lie in this species' sequence aligned to the human 3' UTR, and genes are matched by the human symbol

Cumulative weighted context++ score -0.4 or lower (3):
NPPC FBXL3 CBFB

Score from -0.4 to -0.2 (21):
TEX14, FOXQ1, CBX8, ZZZ3, TMEM158, NETO1, SMAD7, RNF11, HMGB1, ADM, FOXD3, DIMT1, OTX2, TEC, ARFIP1, GLRB, IL10, TRPC1, C18H18orf32, TRAPPC3, ATG16L1

Score weaker than -0.2, or not scored (562):
SLC24A2, CDK19, MGA, HTR2A, PBRM1, CETN3, PAPPA, BSDC1, DEPDC1, GAB1, KDM3A, PPIP5K2, MAPK1, PPM1H, SMPX, ZFAND5, TMEM64, C11orf30, RAPGEF6, AGFG2, ARMC8, DMRTA2, ABCB7, PDE8B, NDST1,
NCOA5, CD200, AFF4, C14H11orf87, RELCH, ARHGEF40, RP11-770J1.4, NEXMIF, DNMT3A, RPL17-C18orf32, TNPO1, SERTAD4, PAG1, TLL1, C7orf55-LUC7L2, RTN4RL1, IFRD1, LSAMP, VCP, APEX1, CSF1, SPRED1, COL8A1, SCAI, IGF1,
TMEM108, ETV6, KLHL15, GATA2, MFAP3L, KIAA1432, ZNF146, CBL, SLIT3, KAT6A, HOXD11, KDM2A, CALN1, ARSG, STAU2, EFNA2, FZD1, BAZ2B, MPLKIP, CSF2, ATP8B2, MAGI3, DCAF7, PLAGL2, NFAT5,
MIER1, BRD3, RBM3, FGFR3, FMNL2, STRN, HSPA4L, IL1RAPL1, HEXIM1, PDPK1, PTGFRN, AFF1, HACE1, KITLG, ACTN4, COX20, MTDH, CAPN12, BTG3, ELMO2, FOSB, SRCIN1, CTDSPL2, SNTB2, DIAPH2,
MEX3D, KLHL9, ADCYAP1, TNFRSF10B, DGKI, PRR12, FRMPD4, VTI1A, PLEKHM2, AGO3, STRN3, PIK3IP1, BMPER, BEND3, PCNP, LDLR, BAZ2A, SLC25A16, PTPRB, PJA2, ZER1, PMEPA1, ZNF207, BRD7, ERO1A,
BTBD10, SMAD6, CEP97, FGF7, FBXO3, F3, C18orf25, LOXL3, PLXNC1, VCL, PPARGC1B, CDK13, SMAD2, ZDHHC20, CTC-432M15.3, SORT1, CTNND1, CRK, RAI1, STIMATE, EMC2, NUFIP2, TTBK2, FZD5, GABPA,
MAML2, TBC1D15, SENP3, H3F3B, GARRE1, AKIRIN1, PTEN, ZNF592, SIX6, RNF44, SLC2A1, FITM2, CDC42EP3, RP11-644F5.10, KLF12, XIAP, TUT4, LZTS3, UBE2H, MTMR12, IFNAR2, GLRA3, SLC8A1, SLC30A1, HNRNPA0,
SAMD4A, UBTF, YY2, MYH9, RC3H1, IP6K1, MMP16, PALS2, HBEGF, WNT9B, TGFBR2, MNX1, NRDE2, PRKD1, VANGL2, CEP43, KIRREL1, KLHL5, GABPB2, RAI14, SLC71A1, TNRC18, HCN1, ETV3, TM4SF1,
CNTNAP1, ING2, TBX5, USP6NL, SP3, MARCKS, TCF4, RGMB, ZFX, ELOA, SASH1, C1orf21, EPS8, SNTB1, GUCY1A2, GRIA2, ITGA9, LRP6, TEAD3, DTNA, CREB5, BRWD3, RBMS2, IRS1, KCNJ3,
ACVR1C, PLCG2, RFTN2, TMEM170B, C10orf12, SYP, LRRC58, PARG, KRIT1, HOXA11, IGF2BP1, LRRC40, HDAC1, CFL2, TEAD1, GLCE, ARHGAP35, UBR3, AGPAT5, PPFIBP1, CREBBP, WNT3, POU3F3, TMEM132B, ZNRF1,
MCAM, SLC25A42, TMTC1, CCNA2, ZDBF2, SUSD6, MXD1, SNIP1, DNAJB14, LGALSL, UBE2W, HACD2, SOX7, KDM7A, CDON, RHEB, SH3GLB1, ADD2, PLEKHA3, NUMB, RNF150, LIN7C, RIPOR2, WWC1, ZC3H12C,
PCDH8, SLC2A13, STAT3, PSD2, CPSF6, ZNF384, UNC5D, CALM1, TMEFF2, PRIMA1, CSNK1G1, APAF1, KLHL29, CPEB3, YIPF4, HNRNPA3, NRXN3, DCAF12L1, RERE, HS3ST1, FZD8, NFIB, KLF6, BEND4, SRSF10,
DLG3, SOX21, BTG2, MCMBP, SNX2, DIXDC1, ATP2B2, DCTN6, TNRC6C, NUDT3, PDGFA, ZBTB8B, AHCTF1, TCERG1, LMTK2, MAFG, CXCR5, RNF214, C20orf112, KMT2D, HNRNPU, CGNL1, ALG14, CTNNBIP1, GUCY1A1,
ETV5, ZKSCAN1, RRAGD, SAV1, BMPR1A, SLC41A2, SP4, YAF2, RASSF8, BHLHE40, SYT14, TSC22D1, EMC7, NAA35, GLG1, RAB21, TENT2, NPTX2, SAMD4B, ZDHHC5, SH3RF3, CUL4A, CHD2, B3GALT1, DFNB31,
BTF3L4, ST6GAL2, ESR1, KLF7, WDR31, USP1, DCAF5, SNTG1, ARID4B, APPBP2, ANKRD12, FZD2, UBE2I, MYNN, PREX1, MAP3K3, TBX4, GRAMD1B, HLF, NUDT21, MATR3, RORA, LCORL, PDE3B, SFMBT2,
CALML4, ITCH, ZC3H7B, BLTP3B, ABLIM3, ZC3H6, RAB4A, BRD4, APBB2, MAP3K12, GFPT1, CDS2, HOXB8, SH3PXD2A, VAT1L, SLC36A3, CD47, NTN1, HAPLN1, EBF2, GPR137B, CDK14, OSBP, RP11-315D16.2, NOL7,
C2H3orf70, OSBPL3, RDX, QKI, NUP35, PPP1R9A, PRUNE2, TMED4, IL4, SF1, IQCK, ARID2, TPPP, GLIS3, ST18, ESM1, PPIL4, LUC7L2, DPYSL2, DYNC1I2, AC012215.1, SETD3, SNX27, NMNAT3, CARM1,
UNCX, WNT11, MCFD2, ITPRIPL2, NMT1, NDRG4, POGZ, PARD6G, SSBP2, EYA3, FOXF1, AHSA2, UBXN7, RORB, TCEAL1, TRPV3, NR3C1, PLXNA2, TRERF1, CPEB4, CCDC6, DEK, VWC2, ZBTB20, COX15,
FBXO33, IPO7, BCL9L, ATP11A, NDST4, ATP1B2, PRRC2B, SCAMP5, RASAL2, TTYH3, ELAVL4, CADM4, PLA2G4A, FRRS1L, RPS6KA3, STARD13, MPP7, CDH11, SHOC2, PDZD2, HTRA2, KIT, CFAP20, HDIP1, SLC44A1,
RAB8B, PCNX, RNF4, GDF6, DACT1, DNAJC19, COBLL1, ROCK2, CASK, UBE2B, MED13, KLF3, RAPGEF2, DTX4, LRRFIP2, ELK3, NDNF, TRIOBP, CYBRD1, TAFA5, HOXC12, VAMP2, BMPR2, GRIN2B, RCC2,
FBXL20, IGSF3, EXTL3, PAPPA2, METAP1, FBXO42, MINAR1, ARFGEF2, ADIPOR2, TBX20, SLC2A12, CHD7, MSL2, KPNA6, CAMK2N1, MTRF1, HERPUD1, WDR82, RHOBTB2, ATN1, MDN1, LRRC4, SERBP1, MBD5, SIRAL1,
ELFN2, RCOR1, SCN2B, KCTD16, CNOT2, ST8SIA4, CNOT7, ETS1, MAPRE2, WNT7B, SLC25A3, PCGF5, LPCAT4, PARD3B, CNKSR3, FOXP2, GTF2B, ERG, COPS7B, ACVR2B, WDR44, NR2F2, C3orf14, BDNF, SKAP2,
SLITRK3, PRRX1, PPP1R3F, ABHD13, PCSK5, CABCOCO1, FBRS, SLC9A7, PLPP3, SLC34A2, ZNF609, TNS1
